Organism: Halococcus morrhuae DSM 1307
Category: Metabolite Pathway / Metabolic
Propagated by homology from SMP0001900

Proteins:
Transporter; Oxidoreductase; Glutamate dehydrogenase; Kinase; Gamma-glutamyltranspeptidase; ABC transporter; Membrane protein; Amino acid ABC transporter

Genes in the diagram:
C448_08239, C448_14208, C448_13196, lysZ, C448_02843, C448_07789, C448_07799, C448_07804

Compounds and other labels in the diagram:
3-Cyano-L-alanine; ABC Transporter; Acetyl-CoA; Adenosine diphosphate; Adenosine triphosphate; Ammonia; Ammonium; Coenzyme A; Hydrogen Ion; L-Glutamic acid; L-Glutamine; N-Acetyl-L-alanine; N-Acetyl-L-glutamic acid; NADP; NADPH; Ornithine; Oxoglutaric acid; Phosphate; Protein; Water; γ-Glutamyl-β-cyanoalanine

Reactions among these elements:
1. Hydrogen Ion + NADPH + Ammonia <=> Water + NADP + L-Glutamic acid; catalyst: glutamate dehydrogenase
2. Adenosine triphosphate + Ammonia + L-Glutamic acid => Adenosine diphosphate + Hydrogen Ion + Phosphate + L-Glutamine; catalyst: glutamine ABC transporter
3. L-Glutamic acid + 3-Cyano-L-alanine => Water + γ-Glutamyl-β-cyanoalanine; catalyst: Gamma-glutamyltranspeptidase
4. Oxoglutaric acid + NADPH + Ammonium + Hydrogen Ion => L-Glutamic acid + Water + NADP; catalyst: glutamate dehydrogenase, Glutamate dehydrogenase
5. Oxoglutaric acid + NADPH + Ammonia => NADP + Water + L-Glutamic acid; catalyst: Glutamate dehydrogenase

Pathway: L-glutamate metabolism II (SMP0533197)